7-cyano-7-deazaguanine biosynthesis in Ramlibacter pinisoli

Class: Purine metabolism. Proteins placed by automatic annotation (unreviewed entries).

Member: 7-cyano-7-deazaguanine synthase (EC 6.3.4.20). Genes: queC (GON04_00360, A0A6N8IM55)
  7-carboxy-7-carbaguanine + NH4(+) + 2 ATP = 7-cyano-7-carbaguanine + 2 AMP + 2 diphosphate + 2 H(+) [RHEA:27982]
